# Alanine, aspartate and glutamate metabolism - Microbacterium resistens
KEGG pathway mrn00250
Organism: Microbacterium resistens (Prokaryotes > Bacteria > Actinomycetota > Microbacterium)
The steps and any description are KEGG's general ones. This genome's genes are matched to them by orthology.
Class: Metabolism > Amino acid metabolism

## GABA (gamma-Aminobutyrate) shunt (module M00027, partly present)
1) L-Glutamate => 4-Aminobutanoate. Reaction R00261. No gene is listed for this step.
2) 4-Aminobutanoate <=> Succinate semialdehyde. 4-Aminobutanoate + 2-Oxoglutarate <=> Succinate semialdehyde + L-Glutamate (R01648, EC 2.6.1.19). Catalysed by 4-aminobutyrate aminotransferase / (S)-3-amino-2-methylpropionate transaminase / 5-aminovalerate transaminase: gabT (K8F61_06320), gabT (K8F61_09140).
3) Succinate semialdehyde => Succinate. Succinate semialdehyde + NAD+ + H2O <=> Succinate + NADH + H+ (R00713, EC 1.2.1.16). Catalysed by succinate-semialdehyde dehydrogenase / glutarate-semialdehyde dehydrogenase: K8F61_09115, K8F61_09120. Alternatively: Succinate semialdehyde + NADP+ + H2O <=> Succinate + NADPH + H+ (R00714, EC 1.2.1.16, 1.2.1.79). Catalysed by succinate-semialdehyde dehydrogenase / glutarate-semialdehyde dehydrogenase: K8F61_09115, K8F61_09120.

## Further reactions
* L-Glutamate <=> Ammonia + 2-Oxoglutarate. L-Glutamate + NADP+ + H2O <=> 2-Oxoglutarate + Ammonia + NADPH + H+ (R00248, EC 1.4.1.13, 1.4.1.4). Catalysed by glutamate dehydrogenase (NADP+): gdhA (K8F61_00800); glutamate synthase (NADPH) large chain: gltB (K8F61_04270); glutamate synthase (NADPH) small chain: K8F61_04265.
* L-Glutamine + 2-Oxoglutarate => L-Glutamate. 2 L-Glutamate + NADP+ <=> L-Glutamine + 2-Oxoglutarate + NADPH + H+ (R00114, EC 1.4.1.13). Catalysed by glutamate synthase (NADPH) large chain: gltB; glutamate synthase (NADPH) small chain: K8F61_04265.
* L-Glutamate => L-Glutamine. ATP + L-Glutamate + Ammonia <=> ADP + Orthophosphate + L-Glutamine (R00253, EC 6.3.1.2). Catalysed by glutamine synthetase: glnA (K8F61_04845), K8F61_04875.
* L-Glutamine => Ammonia + L-Glutamate. L-Glutamine + H2O <=> L-Glutamate + Ammonia (R00256, EC 3.5.1.2, 6.3.5.5). Catalysed by carbamoyl-phosphate synthase large subunit: carB (K8F61_04365); carbamoyl-phosphate synthase small subunit: carA (K8F61_04370); phosphoribosylformylglycinamidine synthase subunit PurQ / glutaminase: purQ (K8F61_11850).
* L-Glutamine => Carbamoyl phosphate. 2 ATP + L-Glutamine + HCO3- + H2O <=> 2 ADP + Orthophosphate + L-Glutamate + Carbamoyl phosphate (R00575, EC 6.3.5.5). Catalysed by carbamoyl-phosphate synthase large subunit: carB; carbamoyl-phosphate synthase small subunit: carA.
* L-Glutamine => D-Glucosamine 6-phosphate. L-Glutamine + D-Fructose 6-phosphate <=> L-Glutamate + D-Glucosamine 6-phosphate (R00768, EC 2.6.1.16). Catalysed by glutamine---fructose-6-phosphate transaminase (isomerizing): glmS (K8F61_17785).
* L-Glutamine => 5-Phosphoribosylamine. 5-Phosphoribosylamine + Diphosphate + L-Glutamate <=> L-Glutamine + 5-Phospho-alpha-D-ribose 1-diphosphate + H2O (R01072, EC 2.4.2.14). Catalysed by amidophosphoribosyltransferase: purF (K8F61_11680).
* (S)-1-Pyrroline-5-carboxylate <=> L-Glutamate. (S)-1-Pyrroline-5-carboxylate + NAD+ + 2 H2O <=> L-Glutamate + NADH + H+ (R00707, EC 1.2.1.88). Catalysed by RHH-type transcriptional regulator, proline utilization regulon repressor / proline dehydrogenase / delta 1-pyrroline-5-carboxylate dehydrogenase: K8F61_16080, K8F61_16210.
* (S)-1-Pyrroline-5-carboxylate <=> L-Glutamate. (S)-1-Pyrroline-5-carboxylate + NADP+ + 2 H2O <=> L-Glutamate + NADPH + H+ (R00708, EC 1.2.1.88). Catalysed by RHH-type transcriptional regulator, proline utilization regulon repressor / proline dehydrogenase / delta 1-pyrroline-5-carboxylate dehydrogenase: K8F61_16080, K8F61_16210.
* L-Alanine <=> Pyruvate. L-Alanine + 2-Oxoglutarate <=> Pyruvate + L-Glutamate (R00258, EC 2.6.1.2). Catalysed by alanine-synthesizing transaminase: K8F61_07760.
* Pyruvate => L-Alanine. L-Alanine + NAD+ + H2O <=> Pyruvate + Ammonia + NADH + H+ (R00396, EC 1.4.1.1). Catalysed by alanine dehydrogenase: ald (K8F61_10610).
* L-Aspartate <=> Oxaloacetate. L-Aspartate + 2-Oxoglutarate <=> Oxaloacetate + L-Glutamate (R00355, EC 2.6.1.1). Catalysed by aspartate aminotransferase: K8F61_09200.
* L-Aspartate => Oxaloacetate. L-Aspartate + H2O + Oxygen <=> Oxaloacetate + Ammonia + Hydrogen peroxide (R00357, EC 1.4.3.16). Catalysed by L-aspartate oxidase: nadB (K8F61_01210).
* L-Asparagine => L-Aspartate. L-Asparagine + H2O <=> L-Aspartate + Ammonia (R00485, EC 3.5.1.1). Catalysed by L-asparaginase: K8F61_11015.
* L-Aspartate => Fumarate. L-Aspartate <=> Fumarate + Ammonia (R00490, EC 4.3.1.1). Catalysed by aspartate ammonia-lyase: K8F61_07070.
* L-Aspartate => N6-(1,2-Dicarboxyethyl)-AMP. GTP + IMP + L-Aspartate <=> GDP + Orthophosphate + N6-(1,2-Dicarboxyethyl)-AMP (R01135, EC 6.3.4.4). Catalysed by adenylosuccinate synthase: K8F61_12935.
* N6-(1,2-Dicarboxyethyl)-AMP => Fumarate. N6-(1,2-Dicarboxyethyl)-AMP <=> Fumarate + AMP (R01083, EC 4.3.2.2). Catalysed by adenylosuccinate lyase: purB (K8F61_14040).
* L-Aspartate => N-Carbamoyl-L-aspartate. Carbamoyl phosphate + L-Aspartate <=> Orthophosphate + N-Carbamoyl-L-aspartate (R01397, EC 2.1.3.2). Catalysed by aspartate carbamoyltransferase catalytic subunit: K8F61_04385.
* L-Aspartate => N-(L-Arginino)succinate. ATP + L-Citrulline + L-Aspartate <=> AMP + Diphosphate + N-(L-Arginino)succinate (R01954, EC 6.3.4.5). Catalysed by argininosuccinate synthase: argG (K8F61_13050).
* N-(L-Arginino)succinate => Fumarate. N-(L-Arginino)succinate <=> Fumarate + L-Arginine (R01086, EC 4.3.2.1). Catalysed by argininosuccinate lyase: argH (K8F61_01845).
